(S)-3-hydroxy-3-methylglutaryl-CoA degradation in Colletotrichum orchidophilum

Class: Metabolic intermediate metabolism. Proteins placed by automatic annotation (unreviewed entries).

Sub-pathway: acetoacetate from (S)-3-hydroxy-3-methylglutaryl-CoA
Step 1 of 1: hydroxymethylglutaryl-CoA lyase (EC 4.1.3.4). Genes: CORC01_07649 (A0A1G4B6H4)
  (3S)-3-hydroxy-3-methylglutaryl-CoA = acetoacetate + acetyl-CoA [RHEA:24404]
